A KEGG organism pathway
Organism: Niabella insulamsoli (Prokaryotes > Bacteria > Bacteroidota > Niabella)
Projected from a reference pathway through KEGG orthologs, so not all of it need apply to this organism.
Only part of this genome's gene assignments is listed here.

Reactions:
UDP-alpha-D-galactose <=> UDP-glucose. UDP-glucose <=> UDP-alpha-D-galactose (R00291, EC 5.1.3.2). Catalysed by UDP-glucose 4-epimerase: galE (ABDK00_016750).
D-Tagatose 6-phosphate <=> D-Tagatose 1,6-bisphosphate. D-Tagatose 6-phosphate + ATP <=> D-Tagatose 1,6-bisphosphate + ADP (R03236, EC 2.7.1.11). Catalysed by ATP-dependent phosphofructokinase / diphosphate-dependent phosphofructokinase: ABDK00_010000.
D-Galactose <=> D-Tagatose (R13545, EC 5.3.1.4). Catalysed by L-arabinose isomerase: araA (ABDK00_015165).
Lactose => alpha-D-Glucose + D-Galactose. Lactose + H2O <=> alpha-D-Glucose + D-Galactose (R01678, EC 3.2.1.23). Catalysed by beta-galactosidase: ABDK00_009275, ABDK00_011530.
Galactan => D-Galactose. Galactan + H2O <=> D-Galactose + Galactan (R01105, EC 3.2.1.23). Catalysed by beta-galactosidase: ABDK00_009275, ABDK00_011530.
alpha-D-Galactosyl-(1->3)-1D-myo-inositol <=> D-Galactose + myo-Inositol. alpha-D-Galactosyl-(1->3)-1D-myo-inositol + H2O <=> myo-Inositol + D-Galactose (R01194, EC 3.2.1.22). Catalysed by alpha-galactosidase: ABDK00_010370.
Raffinose => Sucrose. Raffinose + H2O <=> D-Galactose + Sucrose (R01103, EC 3.2.1.22). Catalysed by alpha-galactosidase: ABDK00_010370.
Melibiose => D-Galactose + D-Glucose. Melibiose + H2O <=> D-Galactose + D-Glucose (R01101, EC 3.2.1.22). Catalysed by alpha-galactosidase: ABDK00_010370.
Stachyose => D-Galactose + Raffinose. Stachyose + H2O <=> Raffinose + D-Galactose (R03634, EC 3.2.1.22). Catalysed by alpha-galactosidase: ABDK00_010370.
D-Gal alpha 1->6D-Gal alpha 1->6D-Glucose => Melibiose + D-Galactose. D-Gal alpha 1->6D-Gal alpha 1->6D-Glucose + H2O <=> D-Galactose + Melibiose (R05549, EC 3.2.1.22). Catalysed by alpha-galactosidase: ABDK00_010370.
3-beta-D-Galactosyl-sn-glycerol <=> Glycerol + D-Galactose. 3-beta-D-Galactosyl-sn-glycerol + H2O <=> D-Galactose + Glycerol (R01104, EC 3.2.1.22). Catalysed by alpha-galactosidase: ABDK00_010370.
Epimelibiose <=> D-Mannose + D-Galactose. Epimelibiose + H2O <=> D-Mannose + D-Galactose (R01329, EC 3.2.1.22). Catalysed by alpha-galactosidase: ABDK00_010370.
Melibiitol <=> D-Sorbitol + D-Galactose. Melibiitol + H2O <=> D-Sorbitol + D-Galactose (R02926, EC 3.2.1.22). Catalysed by alpha-galactosidase: ABDK00_010370.

Name of this pathway: Galactose metabolism - Niabella insulamsoli
KEGG pathway nij00052
Class: Metabolism > Carbohydrate metabolism
